# Secondary metabolism > terpenoids > carotenoid biosynthesis > xanthophylls > carotenoid hydroxylase activities > carotenoid beta-ring hydroxylase (LUT5)

Organism: Solanum lycopersicum
Source: MapMan bin assignment (MapMan store resource 539)

Genes assigned to this bin (1):
- CYP97A29 (cytochrome P450-type monooxygenase 97A29)

Identifier: 9.1.6.2.1.2
Parent bin: Secondary metabolism > terpenoids > carotenoid biosynthesis > xanthophylls > carotenoid hydroxylase activities
